Chorismate biosynthesis in Alkalicoccus saliphilus

Class: Metabolic intermediate biosynthesis. Proteins placed by automatic annotation (unreviewed entries).

Sub-pathway: chorismate from D-erythrose 4-phosphate and phosphoenolpyruvate
Step 2 of 7: 3-dehydroquinate synthase (EC 4.2.3.4). Genes: aroB (C6Y45_00205, A0A2T4UAE7)
  7-phospho-2-dehydro-3-deoxy-D-arabino-heptonate = 3-dehydroquinate + phosphate [RHEA:21968]
Step 3 of 7: 3-dehydroquinate dehydratase (EC 4.2.1.10). Genes: aroQ (C6Y45_13510, A0A2T4U3P2)
  3-dehydroquinate = 3-dehydroshikimate + H2O [RHEA:21096]
Step 4 of 7: shikimate dehydrogenase (NADP(+)) (EC 1.1.1.25). Genes: aroE (C6Y45_01310, A0A2T4UB04)
  shikimate + NADP(+) = 3-dehydroshikimate + NADPH + H(+) [RHEA:17737]
Step 5 of 7: shikimate kinase (EC 2.7.1.71). Genes: aroK (C6Y45_13515, A0A2T4U3S4)
  shikimate + ATP = 3-phosphoshikimate + ADP + H(+) [RHEA:13121]
Step 6 of 7: 3-phosphoshikimate 1-carboxyvinyltransferase (EC 2.5.1.19). Genes: aroA (C6Y45_00160, A0A2T4UAE4)
  3-phosphoshikimate + phosphoenolpyruvate = 5-O-(1-carboxyvinyl)-3-phosphoshikimate + phosphate [RHEA:21256]
Step 7 of 7: chorismate synthase (EC 4.2.3.5). Genes: aroC (C6Y45_00210, A0A2T4UAD8)
  5-O-(1-carboxyvinyl)-3-phosphoshikimate = chorismate + phosphate [RHEA:21020]
